Glycerophospholipid metabolism in Mycolicibacterium madagascariense

Class: Membrane lipid metabolism. Proteins placed by automatic annotation (unreviewed entries).

Member: glycerol-3-phosphate dehydrogenase [NAD(P)(+)] (EC 1.1.1.94); glycerol-3-phosphate dehydrogenase (NAD(+)) (EC 1.1.1.8). Genes: gpsA2 (MMAD_09410, A0A7I7XAG3), gpsA (MMAD_21080, A0A7I7XF60)
  sn-glycerol 3-phosphate + NAD(+) = dihydroxyacetone phosphate + NADH + H(+) [RHEA:11092]
  sn-glycerol 3-phosphate + NADP(+) = dihydroxyacetone phosphate + NADPH + H(+) [RHEA:11096]
